Pathway: Aminoacyl-tRNA biosynthesis - Methylobacterium nodulans
KEGG pathway mno00970
Organism: Methylobacterium nodulans (Prokaryotes > Bacteria > Alphaproteobacteria > Methylobacterium)
The steps and any description are KEGG's general ones. This genome's genes are matched to them by orthology.
Class: Genetic Information Processing > Translation

[Reactions]
* L-Tyrosine => L-Tyrosyl-tRNA(Tyr). ATP + L-Tyrosine + tRNA(Tyr) <=> AMP + Diphosphate + L-Tyrosyl-tRNA(Tyr) (R02918, EC 6.1.1.1). Catalysed by tyrosyl-tRNA synthetase: Mnod_1870.
* L-Alanine => L-Alanyl-tRNA. ATP + L-Alanine + tRNA(Ala) <=> AMP + Diphosphate + L-Alanyl-tRNA (R03038, EC 6.1.1.7). Catalysed by alanyl-tRNA synthetase: Mnod_5505.
* L-Arginine => L-Arginyl-tRNA(Arg). ATP + L-Arginine + tRNA(Arg) <=> AMP + Diphosphate + L-Arginyl-tRNA(Arg) (R03646, EC 6.1.1.19). Catalysed by arginyl-tRNA synthetase: Mnod_2178.
* L-Asparaginyl-tRNA(Asn) => L-Aspartyl-tRNA(Asn). L-Asparaginyl-tRNA(Asn) + L-Glutamate + Orthophosphate + ADP <=> L-Aspartyl-tRNA(Asn) + L-Glutamine + ATP + H2O (R04212, EC 6.3.5.6). Catalysed by aspartyl-tRNA(Asn)/glutamyl-tRNA(Gln) amidotransferase subunit A: Mnod_1643, Mnod_0218, Mnod_3318, Mnod_3744, Mnod_4802; aspartyl-tRNA(Asn)/glutamyl-tRNA(Gln) amidotransferase subunit B: Mnod_3320; aspartyl-tRNA(Asn)/glutamyl-tRNA(Gln) amidotransferase subunit C: Mnod_3317.
* L-Cysteine => L-Cysteinyl-tRNA(Cys). ATP + L-Cysteine + tRNA(Cys) <=> AMP + Diphosphate + L-Cysteinyl-tRNA(Cys) (R03650, EC 6.1.1.16). Catalysed by cysteinyl-tRNA synthetase: Mnod_1638.
* Glutaminyl-tRNA => L-Glutamyl-tRNA(Gln). Glutaminyl-tRNA + L-Glutamate + Orthophosphate + ADP <=> L-Glutamyl-tRNA(Gln) + L-Glutamine + ATP + H2O (R03905, EC 6.3.5.7). Catalysed by aspartyl-tRNA(Asn)/glutamyl-tRNA(Gln) amidotransferase subunit A: Mnod_1643, Mnod_0218, Mnod_3318, Mnod_3744, Mnod_4802; aspartyl-tRNA(Asn)/glutamyl-tRNA(Gln) amidotransferase subunit B: Mnod_3320; aspartyl-tRNA(Asn)/glutamyl-tRNA(Gln) amidotransferase subunit C: Mnod_3317.
* Glycine => Glycyl-tRNA(Gly). ATP + Glycine + tRNA(Gly) <=> AMP + Diphosphate + Glycyl-tRNA(Gly) (R03654, EC 6.1.1.14). Catalysed by glycyl-tRNA synthetase alpha chain: Mnod_4370; glycyl-tRNA synthetase beta chain: Mnod_4369.
* L-Histidine => L-Histidyl-tRNA(His). ATP + L-Histidine + tRNA(His) <=> AMP + Diphosphate + L-Histidyl-tRNA(His) (R03655, EC 6.1.1.21). Catalysed by histidyl-tRNA synthetase: Mnod_4935.
* L-Isoleucine => L-Isoleucyl-tRNA(Ile). ATP + L-Isoleucine + tRNA(Ile) <=> AMP + Diphosphate + L-Isoleucyl-tRNA(Ile) (R03656, EC 6.1.1.5). Catalysed by isoleucyl-tRNA synthetase: Mnod_0391.
* L-Leucine => L-Leucyl-tRNA. ATP + L-Leucine + tRNA(Leu) <=> AMP + Diphosphate + L-Leucyl-tRNA (R03657, EC 6.1.1.4). Catalysed by leucyl-tRNA synthetase: Mnod_1022.
* L-Lysine => L-Lysyl-tRNA. ATP + L-Lysine + tRNA(Lys) <=> AMP + Diphosphate + L-Lysyl-tRNA (R03658, EC 6.1.1.6). Catalysed by lysyl-tRNA synthetase, class I: Mnod_7217.
* L-Methionine => L-Methionyl-tRNA. ATP + L-Methionine + tRNA(Met) <=> AMP + Diphosphate + L-Methionyl-tRNA (R03659, EC 6.1.1.10). Catalysed by methionyl-tRNA synthetase: Mnod_6921.
* L-Methionyl-tRNA + 10-Formyltetrahydrofolate <=> Tetrahydrofolate + N-Formylmethionyl-tRNA (R03940, EC 2.1.2.9). Catalysed by methionyl-tRNA formyltransferase: Mnod_1761, Mnod_4822, Mnod_4748, Mnod_1943.
* L-Phenylalanine => L-Phenylalanyl-tRNA(Phe). ATP + L-Phenylalanine + tRNA(Phe) <=> AMP + Diphosphate + L-Phenylalanyl-tRNA(Phe) (R03660, EC 6.1.1.20). Catalysed by phenylalanyl-tRNA synthetase alpha chain: Mnod_5552; phenylalanyl-tRNA synthetase beta chain: Mnod_5551.
* L-Proline => L-Prolyl-tRNA(Pro). ATP + L-Proline + tRNA(Pro) <=> AMP + Diphosphate + L-Prolyl-tRNA(Pro) (R03661, EC 6.1.1.15). Catalysed by prolyl-tRNA synthetase: Mnod_4144.
* L-Serine => L-Seryl-tRNA(Ser). ATP + L-Serine + tRNA(Ser) <=> AMP + Diphosphate + L-Seryl-tRNA(Ser) (R03662, EC 6.1.1.11). Catalysed by seryl-tRNA synthetase: Mnod_7399.
* L-Threonine => L-Threonyl-tRNA(Thr). ATP + L-Threonine + tRNA(Thr) <=> AMP + Diphosphate + L-Threonyl-tRNA(Thr) (R03663, EC 6.1.1.3). Catalysed by threonyl-tRNA synthetase: Mnod_7169.
* L-Tryptophan => L-Tryptophanyl-tRNA(Trp). ATP + L-Tryptophan + tRNA(Trp) <=> AMP + Diphosphate + L-Tryptophanyl-tRNA(Trp) (R03664, EC 6.1.1.2). Catalysed by tryptophanyl-tRNA synthetase: Mnod_4409.
* L-Valine => L-Valyl-tRNA(Val). ATP + L-Valine + tRNA(Val) <=> AMP + Diphosphate + L-Valyl-tRNA(Val) (R03665, EC 6.1.1.9). Catalysed by valyl-tRNA synthetase: Mnod_6497.
* L-Aspartate => L-Aspartyl-tRNA(Asp). tRNA(Asp) + L-Aspartate + ATP <=> L-Aspartyl-tRNA(Asp) + Diphosphate + AMP (R05577, EC 6.1.1.12). Catalysed by aspartyl-tRNA synthetase: Mnod_2168.
* L-Glutamate => L-Glutamyl-tRNA(Glu). tRNA(Glu) + L-Glutamate + ATP <=> L-Glutamyl-tRNA(Glu) + Diphosphate + AMP (R05578, EC 6.1.1.17). Catalysed by glutamyl-tRNA synthetase: Mnod_1523, Mnod_4602, Mnod_5036.
* L-Serine => L-Seryl-tRNA(Sec). ATP + L-Serine + tRNA(Sec) <=> AMP + Diphosphate + L-Seryl-tRNA(Sec) (R08218, EC 6.1.1.11). Catalysed by seryl-tRNA synthetase: Mnod_7399.

[Other genes on the map]
* Mnod_R0034: tRNA-Ala [K14218]
* Mnod_R0043: tRNA-Ala [K14218]
* Mnod_R0023: tRNA-Ala [K14218]
* Mnod_R0068: tRNA-Ala [K14218]
* Mnod_R0088: tRNA-Ala [K14218]
* Mnod_R0089: tRNA-Ala [K14218]
* Mnod_R0006: tRNA-Ala [K14218]
* Mnod_R0054: tRNA-Ala [K14218]
* Mnod_R0081: tRNA-Ala [K14218]
* Mnod_R0037: tRNA-Ala [K14218]
* Mnod_R0027: tRNA-Arg [K14219]
* Mnod_R0016: tRNA-Arg [K14219]
* Mnod_R0096: tRNA-Arg [K14219]
* Mnod_R0011: tRNA-Arg [K14219]
* Mnod_R0075: tRNA-Asn [K14220]
* Mnod_R0076: tRNA-Asn [K14220]
* Mnod_R0049: tRNA-Asp [K14221]
* Mnod_R0048: tRNA-Asp [K14221]
* Mnod_R0077: tRNA-Cys [K14222]
* Mnod_R0020: tRNA-Gln [K14223]
* Mnod_R0029: tRNA-Gln [K14223]
* Mnod_R0050: tRNA-Glu [K14224]
* Mnod_R0094: tRNA-Glu [K14224]
* Mnod_R0060: tRNA-Gly [K14225]
* Mnod_R0061: tRNA-Gly [K14225]
* Mnod_R0078: tRNA-Gly [K14225]
* Mnod_R0032: tRNA-Gly [K14225]
* Mnod_R0065: tRNA-His [K14226]
* Mnod_R0007: tRNA-Ile [K14227]
* Mnod_R0053: tRNA-Ile [K14227]
* Mnod_R0042: tRNA-Ile [K14227]
* Mnod_R0067: tRNA-Ile [K14227]
* Mnod_R0080: tRNA-Ile [K14227]
* Mnod_R0022: tRNA-Ile [K14227]
* Mnod_R0036: tRNA-Ile [K14227]
* Mnod_R0091: tRNA-Leu [K14228]
* Mnod_R0092: tRNA-Leu [K14228]
* Mnod_R0093: tRNA-Leu [K14228]
* Mnod_R0074: tRNA-Leu [K14228]
* Mnod_R0015: tRNA-Leu [K14228]
* Mnod_R0012: tRNA-Lys [K14229]
* Mnod_R0030: tRNA-Lys [K14229]
* Mnod_R0028: tRNA-Met [K14230]
* Mnod_R0003: tRNA-Met [K14230]
* Mnod_R0026: tRNA-Met [K14230]
* Mnod_R0040: tRNA-Met [K14230]
* Mnod_R0057: tRNA-Met [K14230]
* Mnod_R0071: tRNA-Met [K14230]
* Mnod_R0084: tRNA-Met [K14230]
* Mnod_R0062: tRNA-Met [K14230]
* Mnod_R0072: tRNA-Met [K14230]
* Mnod_R0095: tRNA-Phe [K14231]
* Mnod_R0031: tRNA-Phe [K14231]
* Mnod_R0064: tRNA-Pro [K14232]
* Mnod_R0087: tRNA-Pro [K14232]
* Mnod_R0073: tRNA-Pro [K14232]
* Mnod_R0017: tRNA-Pro [K14232]
* Mnod_R0059: tRNA-Ser [K14233]
* Mnod_R0013: tRNA-Ser [K14233]
* Mnod_R0033: tRNA-Ser [K14233]
* Mnod_R0085: tRNA-Ser [K14233]
* Mnod_R0010: tRNA-Thr [K14234]
* Mnod_R0001: tRNA-Thr [K14234]
* Mnod_R0002: tRNA-Thr [K14234]
* Mnod_R0058: tRNA-Thr [K14234]
* Mnod_R0018: tRNA-Trp [K14235]
* Mnod_R0009: tRNA-Tyr [K14236]
* Mnod_R0047: tRNA-Val [K14237]
* Mnod_R0014: tRNA-Val [K14237]
* Mnod_R0019: tRNA-Val [K14237]
